Organism: Mus musculus (translated from human by orthology)
Evidence: text mining, prediction, high-throughput screens or automatic expansion of pathway diagrams; not curated as such by hand

Text-mined or predicted regulation:
1. Transcription factors without a cited paper, each regulates transcription of [this gene product]: Bach1 [ReMap, DoRothEA confidence D]; Batf, Ep300, Spi1 [ENCODE-distal]; Ctcf, Egr1, Esr1, Foxa1, Gata2, Gata3, Mitf, Sox2, Stat1, Tal1 [PAZAR, DoRothEA confidence D]; Fos [HOCOMOCO, PAZAR, DoRothEA confidence C]; Tfap2c [ARACNe-GTEx, PAZAR, DoRothEA confidence D]

Target: Gsdmc3
Identifier: Q8CB12
Protein name: Gasdermin-C3